Gluconeogenesis in Natronorubrum bangense JCM 10635

Genome GCF_004799645.1 (Euryarchaeota); 4 of 6 orthologous groups present.

- PpsA, Phosphoenolpyruvate synthase/pyruvate phosphate dikinase (COG0574; EC 2.7.9.1;EC 2.7.9.2): DV706_RS03350 (WP_006066557.1, 775 aa)
- PckA, Phosphoenolpyruvate carboxykinase, ATP-dependent (COG1866; EC 4.1.1.49): DV706_RS12645 (WP_049889607.1, 503 aa)
- Fbp, Fructose-1,6-bisphosphatase (COG0158; EC 3.1.3.11): DV706_RS01475 (WP_006067968.1, 285 aa)
- SuhB, Archaeal fructose-1,6-bisphosphatase (COG0483; EC 3.1.3.11): DV706_RS00735 (WP_006067818.1, 571 aa), DV706_RS15165 (WP_006067639.1, 269 aa)
Not found in this genome: PckG (COG1274), FbpC (COG3855)
